One subsystem of EMBL GEMs Hydrogenophaga intermedia S1, a genome-scale metabolic model of Hydrogenophaga intermedia S1: 91 reactions and 93 genes.
The model file names no subsystems; reactions are grouped by the subsystem or pathway that their identifiers have in BiGG, VMH, KEGG or MetaCyc, so a group may be only a fragment of its pathway.

1. 2-dehydro-D-gluconate reductase (NADH)
   H+ + Nicotinamide adenine dinucleotide - reduced + 2-Dehydro-D-gluconate → D-Gluconate + Nicotinamide adenine dinucleotide  (cytosol)
   Genes: WP_009520358.1

2. 5-dehydro-D-gluconate reductase, EC 1.1.1.69
   5-Dehydro-D-gluconate + H+ + Nicotinamide adenine dinucleotide phosphate - reduced ⇌ D-Gluconate + Nicotinamide adenine dinucleotide phosphate  (cytosol)
   Genes: WP_009516437.1

3. Gluconokinase, EC 2.7.1.12
   ATP + D-Gluconate → 6-Phospho-D-gluconate + ADP + H+  (cytosol)
   Genes: WP_009518200.1

4. 2-dehydro-D-gluconate reductase (NADPH), EC 1.1.1.215
   H+ + Nicotinamide adenine dinucleotide phosphate - reduced + 2-Dehydro-D-gluconate → D-Gluconate + Nicotinamide adenine dinucleotide phosphate  (cytosol)
   Genes: WP_009520358.1

5. 2hh24dd hydratase
   H2O + 2-Hydroxyhepta-2-4-dienedioate → 2,4-Dihydroxyhept-2-enedioate  (cytosol)
   Genes: WP_009519323.1

6. 2,4-dihydroxyhept-2-ene-1,7-dioic acid aldolase, EC 4.1.2.52
   2,4-Dihydroxyhept-2-enedioate → Pyruvate + Succinic semialdehyde  (cytosol)
   Genes: WP_035624300.1 or (WP_009517311.1 and WP_035624300.1)

7. Methylisocitrate lyase, EC 4.1.3.30
   Methylisocitrate ⇌ Pyruvate + Succinate  (cytosol)
   Genes: WP_051756189.1

8. 3-oxoacid CoA-transferase (Succinyl-CoA: 3-methylbutanoate)
   Succinyl-CoA + 3-Methylbutanoic acid ⇌ Succinate + Isovaleryl-CoA  (cytosol)

9. 4-methyl-2-oxopentaoate dehydrogenase (ferredoxin)
   4-Methyl-2-oxopentanoate + Coenzyme A + Ferredoxin (oxidized form 4:2) ⇌ CO2 + H+ + Isovaleryl-CoA + Ferredoxin (reduced form 4:2)  (cytosol)

10. Pyruvate synthase
   2-Oxobutanoate + Coenzyme A + Ferredoxin (oxidized form 4:2) ⇌ CO2 + H+ + Propanoyl-CoA + Ferredoxin (reduced form 4:2)  (cytosol)

11. 3-methyl-2-oxobutanoate dehydrogenase (ferredoxin)
   3-Methyl-2-oxobutanoate + Coenzyme A + Ferredoxin (oxidized form 4:2) ⇌ CO2 + H+ + Isobutyryl-CoA + Ferredoxin (reduced form 4:2)  (cytosol)

12. 3-methyl-2-oxopentanoate dehydrogenase (ferredoxin)
   (S)-3-Methyl-2-oxopentanoate + Coenzyme A + Ferredoxin (oxidized form 4:2) ⇌ CO2 + H+ + 2-Methylbutanoyl-CoA + Ferredoxin (reduced form 4:2)  (cytosol)

13. Phosphate acetyltransferase, EC 2.3.1.8
   Phosphate + Propanoyl-CoA → Coenzyme A + Propanoyl phosphate  (cytosol)

14. Propionate kinase, EC 2.7.2.15
   ADP + Propanoyl phosphate ⇌ ATP + Propionate (n-C3:0)  (cytosol)
   Genes: WP_009516040.1 or WP_009516720.1

15. Acetate-CoA ligase (ADP-forming), EC 6.2.1.13
   ATP + Coenzyme A + Propionate (n-C3:0) → ADP + Phosphate + Propanoyl-CoA  (cytosol)
   Genes: WP_009515208.1 or WP_009517602.1

16. Arabinose-5-phosphate isomerase, EC 5.3.1.13
   D-Ribulose 5-phosphate ⇌ D-Arabinose 5-phosphate  (cytosol)
   Genes: WP_009516942.1

17. N-acetylmuramate 6-phosphate hydrolase, EC 4.2.1.126
   N-acetylmuramate 6-phosphate + H2O → N-Acetyl-D-glucosamine 6-phosphate + D-Lactate  (cytosol)

18. N-acetylmannosamine 6-phosphate epimerase, EC 5.1.3.9
   N-Acetyl-D-mannosamine 6-phosphate ⇌ N-Acetyl-D-glucosamine 6-phosphate  (cytosol)

19. Alcohol dehydrogenase (methanol), EC 1.1.1.244
   Methanol + Nicotinamide adenine dinucleotide ⇌ Formaldehyde + H+ + Nicotinamide adenine dinucleotide - reduced  (cytosol)
   Genes: WP_009518600.1

20. Alcohol dehydrogenase (glycerol), EC 1.1.1.72
   D-Glyceraldehyde + H+ + Nicotinamide adenine dinucleotide - reduced ⇌ Glycerol + Nicotinamide adenine dinucleotide  (cytosol)
   Genes: WP_009518600.1 or WP_009518775.1

21. Glycerol kinase, EC 2.7.1.30
   ATP + Glycerol → ADP + Glycerol 3-phosphate + H+  (cytosol)
   Genes: WP_009514949.1

22. Glycerol-3-phosphate dehydrogenase (NADP), EC 1.1.1.94
   Glycerol 3-phosphate + Nicotinamide adenine dinucleotide phosphate ⇌ Dihydroxyacetone phosphate + H+ + Nicotinamide adenine dinucleotide phosphate - reduced  (cytosol)
   Genes: WP_009520610.1

23. Alcohol dehydrogenase (butanol), EC 1.1.1, 1.1.1.-
   Nicotinamide adenine dinucleotide + Butanol ⇌ Butanal + H+ + Nicotinamide adenine dinucleotide - reduced  (cytosol)
   Genes: WP_009518600.1

24. Aldehyde dehydrogenase (butanal, NAD)
   Butanal + H2O + Nicotinamide adenine dinucleotide → Butyrate (n-C4:0) + 2 H+ + Nicotinamide adenine dinucleotide - reduced  (cytosol)
   Genes: WP_009519219.1

25. Acetyl-CoA:butyrate-CoA transferase, EC 2.8.3.8
   Acetyl-CoA + Butyrate (n-C4:0) → Acetate + Butanoyl-CoA  (cytosol)
   Genes: WP_009518873.1 and WP_009518919.1

26. Aldehyde dehydrogenase (phenylacetaldehyde, NAD), EC 1.2.1.5
   H2O + Nicotinamide adenine dinucleotide + Phenylacetaldehyde ⇌ 2 H+ + Nicotinamide adenine dinucleotide - reduced + Phenylacetic acid  (cytosol)
   Genes: WP_009519551.1 or WP_035624435.1

27. Phenylacetate-CoA ligase, EC 6.2.1.30
   ATP + Coenzyme A + Phenylacetic acid → AMP + Phenylacetyl-CoA + Diphosphate  (cytosol)
   Genes: WP_009517796.1

28. Ring 1,2-phenylacetyl-CoA epoxidase (NADPH)
   H+ + Nicotinamide adenine dinucleotide phosphate - reduced + O2 + Phenylacetyl-CoA → H2O + Nicotinamide adenine dinucleotide phosphate + Ring 1,2-epoxyphenylacetyl-CoA  (cytosol)
   Genes: WP_009516673.1 and WP_009516674.1 and WP_009516675.1 and WP_009516676.1 and WP_009516677.1

29. Ring 1,2-epoxyphenylacetyl-CoA isomerase (oxepin-CoA forming)
   Ring 1,2-epoxyphenylacetyl-CoA ⇌ 2-oxepin-2(3H)-ylideneacetyl-CoA  (cytosol)
   Genes: WP_009517887.1

30. Oxepin-CoA hydrolase/ 3-oxo-5,6-dehydrosuberyl-CoA semialdehyde dehydrogenase (NADP+)
   2-oxepin-2(3H)-ylideneacetyl-CoA + 2 H2O + Nicotinamide adenine dinucleotide phosphate → 3-oxo-5,6-dehydrosuberyl-CoA + 2 H+ + Nicotinamide adenine dinucleotide phosphate - reduced  (cytosol)
   Genes: WP_081922019.1

31. 3-oxo-5,6-dehydrosuberyl-CoA thiolase, EC 2.3.1.223
   3-oxo-5,6-dehydrosuberyl-CoA + Coenzyme A → 2,3-dehydroadipyl-CoA + Acetyl-CoA  (cytosol)
   Genes: (WP_009516890.1 and WP_009517887.1) or (WP_009517887.1 and WP_009518871.1)

32. 2,3-dehydroadipyl-CoA hydratase, EC 4.2.1.17
   2,3-dehydroadipyl-CoA + H2O ⇌ (3S)-3-Hydroxyadipyl-CoA  (cytosol)
   Genes: WP_009516086.1

33. 3-hydroxyadipyl-CoA dehydrogenase (NAD+), EC 1.1.1.35
   (3S)-3-Hydroxyadipyl-CoA + Nicotinamide adenine dinucleotide ⇌ H+ + Nicotinamide adenine dinucleotide - reduced + 3-Oxoadipyl-CoA  (cytosol)

34. Acetyl-CoA:hexanoate-CoA transferase, EC 2.8.3.8
   Acetyl-CoA + Hexanoate (n-C6:0) → Acetate + Hexanoyl-CoA (n-C6:0CoA)  (cytosol)
   Genes: WP_009518873.1 and WP_009518919.1

35. Aldehyde dehydrogenase (propanal, NADP)
   H2O + Nicotinamide adenine dinucleotide phosphate + Propanal → 2 H+ + Nicotinamide adenine dinucleotide phosphate - reduced + Propionate (n-C3:0)  (cytosol)
   Genes: WP_009519219.1

36. Allantoate amidohydrolase, EC 3.5.3.9
   Allantoate + 2 H+ + 2 H2O → CO2 + 2 Ammonium + (-)-Ureidoglycolate  (cytosol)
   Genes: WP_009519992.1

37. Altronate hydrolase, EC 4.2.1.7
   D-Altronate → 2-Dehydro-3-deoxy-D-gluconate + H2O  (cytosol)
   Genes: WP_009515003.1

38. N-acetyl-D-mannosamine kinase, EC 2.7.1.60
   N-Acetyl-D-mannosamine + ATP → N-Acetyl-D-mannosamine 6-phosphate + ADP + H+  (cytosol)
   Genes: WP_009516274.1

39. L-fucose isomerase, EC 5.3.1.3
   D Arabinose ⇌ D-Ribulose  (cytosol)
   Genes: WP_050980663.1

40. Arginine deiminase, EC 3.5.3.6
   L-Arginine + H2O → L-Citrulline + Ammonium  (cytosol)
   Genes: WP_009516592.1

41. 3,5-cyclic-nucleotide phosphodiesterase
   H2O + Cyclic diguanosine monophosphate → H+ + 5-Phosphoguanylyl(3->5)guanosine  (cytosol)
   Genes: WP_009516839.1 or WP_009518649.1 or WP_009519826.1 or WP_009519967.1 or WP_009520035.1 or WP_035622743.1 or WP_081921963.1

42. Cytidine hydrolase, EC 3.2.2.8
   Cytidine + H2O → Cytosine + D-Ribose  (cytosol)

43. Ribokinase, EC 2.7.1.15
   ATP + D-Ribose → ADP + H+ + Alpha-D-Ribose 5-phosphate  (cytosol)

44. Glycerol-2-phosphate phosphatase, EC 3.1.3.19
   Glycerol 2-phosphate + H2O → Glycerol + Phosphate  (cytosol)
   Genes: WP_009520200.1

45. Galactarate dehydratase, EC 4.2.1.42
   D-Galactarate → 5-Dehydro-4-deoxy-D-glucarate + H2O  (cytosol)
   Genes: WP_009518172.1

46. 5-dehydro-4-deoxyglucarate aldolase, EC 4.1.2.20
   5-Dehydro-4-deoxy-D-glucarate → 2-Hydroxy-3-oxopropanoate + Pyruvate  (cytosol)
   Genes: WP_009517311.1 or WP_009518176.1

47. Hydroxypyruvate isomerase, EC 5.3.1.22
   Hydroxypyruvate ⇌ 2-Hydroxy-3-oxopropanoate  (cytosol)
   Genes: WP_009519556.1

48. Tartronate semialdehyde reductase, EC 1.1.1.60
   2-Hydroxy-3-oxopropanoate + H+ + Nicotinamide adenine dinucleotide - reduced ⇌ (R)-Glycerate + Nicotinamide adenine dinucleotide  (cytosol)
   Genes: WP_009518136.1 or WP_009518177.1 or WP_009519559.1 or WP_009519566.1 or WP_081921883.1

49. Glucarate dehydratase, EC 4.2.1.40
   D-Glucarate → 5-Dehydro-4-deoxy-D-glucarate + H2O  (cytosol)
   Genes: WP_009518175.1

50. Glucuronate isomerase (D-galacturonate), EC 5.3.1.12
   D-Galacturonate ⇌ D-Tagaturonate  (cytosol)

51. Tagaturonate reductase, EC 1.1.1.58
   D-Altronate + Nicotinamide adenine dinucleotide ⇌ H+ + Nicotinamide adenine dinucleotide - reduced + D-Tagaturonate  (cytosol)

52. Hydroxypyruvate reductase (NADH), EC 1.1.1.81
   H+ + Hydroxypyruvate + Nicotinamide adenine dinucleotide - reduced → (R)-Glycerate + Nicotinamide adenine dinucleotide  (cytosol)
   Genes: WP_009516645.1 or WP_009519230.1 or WP_009520358.1 or WP_035622912.1

53. Hydroxypyruvate reductase (NADPH), EC 1.1.1.81
   H+ + Hydroxypyruvate + Nicotinamide adenine dinucleotide phosphate - reduced → (R)-Glycerate + Nicotinamide adenine dinucleotide phosphate  (cytosol)
   Genes: WP_009516645.1 or WP_009520358.1

54. Ketoinositol reductase
   Myo-Inositol + Nicotinamide adenine dinucleotide phosphate ⇌ H+ + Nicotinamide adenine dinucleotide phosphate - reduced + 2-Inosose  (cytosol)
   Genes: WP_009517341.1

55. Lactaldehyde dehydrogenase, EC 1.2.1.22
   H2O + L-Lactaldehyde + Nicotinamide adenine dinucleotide → 2 H+ + L-Lactate + Nicotinamide adenine dinucleotide - reduced  (cytosol)
   Genes: WP_009518775.1 or WP_009519219.1 or WP_035624437.1

56. Lacaldehyde reductase (S-propane-1,2-diol forming), EC 1.1.1.77
   H+ + L-Lactaldehyde + Nicotinamide adenine dinucleotide - reduced ⇌ (S)-Propane-1,2-diol + Nicotinamide adenine dinucleotide  (cytosol)
   Genes: WP_009520376.1 or WP_035622891.1

57. Malate decarboxylating oxidoreductase (decarboxylating), EC 1.1.1.83
   D-Malate + Nicotinamide adenine dinucleotide → CO2 + Nicotinamide adenine dinucleotide - reduced + Pyruvate  (cytosol)
   Genes: WP_009515224.1

58. 2-methylcitrate dehydratase, EC 4.2.1.79
   2-Methylcitrate → Cis-2-Methylaconitate + H2O  (cytosol)

59. 2-methylisocitrate dehydratase, EC 4.2.1.99
   Cis-2-Methylaconitate + H2O ⇌ Methylisocitrate  (cytosol)
   Genes: WP_009518503.1 or WP_009518801.1

60. Methylmalonyl-CoA mutase
   Succinyl-CoA → (S)-Methylmalonyl-CoA  (cytosol)
   Genes: WP_009517078.1

61. Methylmalonyl-CoA epimerase, EC 5.1.99.1
   (R)-Methylmalonyl-CoA ⇌ (S)-Methylmalonyl-CoA  (cytosol)
   Genes: WP_009519202.1

62. Methylmalonyl-CoA mutase, EC 5.4.99.2
   Succinyl-CoA → (R)-Methylmalonyl-CoA  (cytosol)
   Genes: WP_009517078.1

63. 2-oxopent-4-enoate hydratase, EC 4.2.1.80
   H2O + 2-Oxopent-4-enoate → 4-Hydroxy-2-oxopentanoate  (cytosol)
   Genes: WP_009517848.1 or WP_009519323.1

64. 4-hydroxy-2-oxopentanoate aldolase, EC 4.1.3.39
   4-Hydroxy-2-oxopentanoate → Acetaldehyde + Pyruvate  (cytosol)

65. Aldehyde dehydrogenase (acetaldehyde, NAD), EC 1.2.1.5
   Acetaldehyde + H2O + Nicotinamide adenine dinucleotide → Acetate + 2 H+ + Nicotinamide adenine dinucleotide - reduced  (cytosol)
   Genes: WP_009519219.1 or WP_009519551.1 or WP_035624437.1

66. Aldehyde dehydrogenase (acetaldehyde, NADP), EC 1.2.1.5
   Acetaldehyde + H2O + Nicotinamide adenine dinucleotide phosphate → Acetate + 2 H+ + Nicotinamide adenine dinucleotide phosphate - reduced  (cytosol)
   Genes: WP_009519219.1

67. Phosphoglycolate phosphatase, EC 3.1.3.18
   2-Phosphoglycolate + H2O → Glycolate + Phosphate  (cytosol)
   Genes: WP_009516633.1 or WP_009520526.1

68. Glycolate oxidase
   Glycolate + Ubiquinone-8 → Glyoxylate + Ubiquinol-8  (cytosol)
   Genes: (WP_009519431.1 and WP_081922023.1) or (WP_009519430.1 and WP_009519431.1 and WP_081922023.1)

69. Glycolate oxidase
   Glycolate + Menaquinone 8 → Glyoxylate + Menaquinol 8  (cytosol)
   Genes: (WP_009519431.1 and WP_081922023.1) or (WP_009519430.1 and WP_009519431.1 and WP_081922023.1)

70. Glycolate oxidase
   2-Demethylmenaquinone 8 + Glycolate → 2-Demethylmenaquinol 8 + Glyoxylate  (cytosol)
   Genes: (WP_009519431.1 and WP_081922023.1) or (WP_009519430.1 and WP_009519431.1 and WP_081922023.1)

71. Phosphoglucomutase, EC 5.4.2.5
   D-Glucose 1-phosphate ⇌ D-Glucose 6-phosphate  (cytosol)
   Genes: WP_009516633.1

72. Alpha,alpha-trehalose-phosphate synthase (UDP-forming), EC 2.4.1.15
   D-Glucose 6-phosphate + UDPglucose → H+ + Alpha,alpha'-Trehalose 6-phosphate + UDP  (cytosol)
   Genes: WP_009516718.1

73. Trehalose-phosphatase, EC 3.1.3.12
   H2O + Alpha,alpha'-Trehalose 6-phosphate → Phosphate + Trehalose  (cytosol)
   Genes: WP_009516718.1 or WP_009516720.1

74. Alpha,alpha-trehalase, EC 3.2.1.28
   H2O + Trehalose → 2 D-Glucose  (cytosol)

75. Xylose isomerase, EC 5.3.1.5
   D-Glucose ⇌ D-Fructose  (cytosol)
   Genes: WP_051756301.1

76. Hexokinase (D-fructose:ATP), EC 2.7.1.4
   ATP + D-Fructose → ADP + D-Fructose 6-phosphate + H+  (cytosol)
   Genes: WP_009520568.1 or WP_051756186.1

77. Sorbitol-6-phosphate dehydrogenase, EC 1.1.1.140
   Nicotinamide adenine dinucleotide + D-Sorbitol 6-phosphate ⇌ D-Fructose 6-phosphate + H+ + Nicotinamide adenine dinucleotide - reduced  (cytosol)
   Genes: WP_009518621.1

78. Phosphomannomutase, EC 5.4.2.8
   D-Mannose 1-phosphate ⇌ D-Mannose 6-phosphate  (cytosol)
   Genes: WP_009518015.1

79. Taurine dioxygenase, EC 1.14.11.17
   2-Oxoglutarate + O2 + Taurine → Aminoacetaldehyde + CO2 + H+ + Sulfite + Succinate  (cytosol)
   Genes: WP_009516546.1

80. UDPglucose 4-epimerase, EC 5.1.3.2
   UDPglucose ⇌ UDPgalactose  (cytosol)
   Genes: WP_009518780.1 or WP_009519369.1 or WP_009519373.1 or WP_009519377.1 or WP_009519555.1 or WP_009519565.1 or WP_035624596.1

81. Xylose isomerase, EC 5.3.1.5
   D-Xylose ⇌ D-Xylulose  (cytosol)
   Genes: WP_051756301.1

82. Xylulokinase, EC 2.7.1.17
   ATP + D-Xylulose → ADP + H+ + D-Xylulose 5-phosphate  (cytosol)
   Genes: WP_035623996.1

83. L-ribulose-phosphate 4-epimerase, EC 5.1.3.4
   L-Ribulose 5-phosphate ⇌ D-Xylulose 5-phosphate  (cytosol)
   Genes: WP_009515021.1

84. L-xylulokinase, EC 2.7.1.53
   ATP + L-Xylulose → ADP + H+ + L-Xylulose 5-phosphate  (cytosol)

85. L-xylulose 5-phosphate 3-epimerase, EC 5.1.3.22
   L-Xylulose 5-phosphate → L-Ribulose 5-phosphate  (cytosol)

86. Formyl-CoA Transferase, EC 2.8.3.16
   Formyl-CoA + Oxalate ⇌ Formate + Oxalyl-CoA  (cytosol)
   Genes: WP_009518940.1 or WP_009520262.1

87. Oxalyl-CoA decarboxylase, EC 4.1.1.8
   H+ + Oxalyl-CoA → CO2 + Formyl-CoA  (cytosol)

88. Gamma-glutamyl-gamma aminobutyric acid dehydrogenase, EC 1.2.1.-
   Gamma-glutamyl-gamma-butyraldehyde + H2O + Nicotinamide adenine dinucleotide phosphate ⇌ Gamma-glutamyl-gamma aminobutyric acid + 2 H+ + Nicotinamide adenine dinucleotide phosphate - reduced  (cytosol)
   Genes: WP_035624437.1

89. Gamma-glutamyl-gamma-aminobutyric acid hydrolase, EC 3.5.1.94
   Gamma-glutamyl-gamma aminobutyric acid + H2O → 4-Aminobutanoate + L-Glutamate  (cytosol)
   Genes: WP_009515151.1

90. Gamma glutamyl putrescine synthase, EC 6.3.1.11
   ATP + L-Glutamate + Putrescine → ADP + Gamma-glutamyl-putrescine + H+ + Phosphate  (cytosol)
   Genes: WP_009515150.1

91. Gamma glutamyl putrescine oxidase
   Gamma-glutamyl-putrescine + H2O + O2 → Gamma-glutamyl-gamma-butyraldehyde + Hydrogen peroxide + Ammonium  (cytosol)
   Genes: WP_009515153.1

Subsystem: Alternate Carbon Metabolism